One subsystem of Gut microbiome atlas model msp_1985, a genome-scale metabolic model of unclassified Ruminococcus (metagenomic species pangenome msp_1985): 53 reactions.
The model file names no subsystems; reactions are grouped by the subsystem or pathway that their identifiers have in BiGG, VMH, KEGG or MetaCyc, so a group may be only a fragment of its pathway.

1. ATP phosphohydrolase (protein-secreting), EC 3.6.1.3, 3.6.1.5, 3.6.1.8, 3.6.1.15, 3.6.3.1, 3.6.3.2, 3.6.3.3, 3.6.3.4, 3.6.3.5, 3.6.3.6, 3.6.3.7, 3.6.3.8, 3.6.3.9, 3.6.3.10, 3.6.3.11, 3.6.3.12, 3.6.3.14, 3.6.3.15, 3.6.3.16, 3.6.3.17, 3.6.3.18, 3.6.3.19, 3.6.3.20, 3.6.3.21, 3.6.3.22, 3.6.3.23, 3.6.3.24, 3.6.3.25, 3.6.3.26, 3.6.3.27, 3.6.3.28, 3.6.3.29, 3.6.3.30, 3.6.3.31, 3.6.3.32, 3.6.3.33, 3.6.3.34, 3.6.3.35, 3.6.3.36, 3.6.3.37, 3.6.3.38, 3.6.3.39, 3.6.3.40, 3.6.3.41, 3.6.3.42, 3.6.3.43, 3.6.3.44, 3.6.3.46, 3.6.3.47, 3.6.3.48, 3.6.3.49, 3.6.3.50, 3.6.3.51, 3.6.3.52, 3.6.3.53, 3.6.4.1, 3.6.4.2, 3.6.4.3, 3.6.4.4, 3.6.4.5, 3.6.4.6, 3.6.4.7, 3.6.4.8, 3.6.4.9, 3.6.4.10, 3.6.4.11, 3.6.1.-
   H2O + ATP → ADP + Phosphate + H+  (cytosol)

2. ATP pyrophosphate-lyase (cyclizing), EC 4.6.1.1
   ATP → PPi + cAMP  (cytosol)

3. ATP:AMP phosphotransferase, EC 2.7.4.3
   ATP + AMP ⇌ 2 ADP  (cytosol)

4. AMP phosphoribohydrolase, EC 3.2.2.4
   H2O + AMP ⇌ ribose-5-phosphate + Adenine  (cytosol)

5. AMP:pyrophosphate phosphoribosyltransferase, EC 2.4.2.7, 2.4.2.8
   PRPP + Adenine → PPi + AMP  (cytosol)

6. Adenosine:orthophosphate ribosyltransferase, EC 2.4.2.1
   Phosphate + H+ + Adenosine ⇌ Adenine + Ribose 1-phosphate  (cytosol)

7. Deoxyadenosine:orthophosphate ribosyltransferase, EC 2.4.2.1, 2.4.2.4
   Phosphate + H+ + Deoxyadenosine ⇌ Adenine + deoxyribose-1-phosphate  (cytosol)

8. Deoxyguanosine:orthophosphate ribosyltransferase, EC 2.4.2.1, 2.4.2.4
   Phosphate + H+ + Deoxyguanosine ⇌ Guanine + deoxyribose-1-phosphate  (cytosol)

9. GMP:pyrophosphate phosphoribosyltransferase, EC 2.4.2.7, 2.4.2.8, 2.4.2.22
   PRPP + Guanine → PPi + GMP  (cytosol)

10. ATP:(d)GMP phosphotransferase, EC 2.7.4.8
   ATP + GMP ⇌ ADP + GDP  (cytosol)

11. Guanosine 5'-monophosphate phosphohydrolase, EC 3.1.3.5, 3.1.3.5
   H2O + GMP → Phosphate + H+ + Guanosine  (cytosol)

12. guanosine:orthophosphate ribosyltransferase, EC 2.4.2.1, 2.4.2.15
   Phosphate + H+ + Guanosine ⇌ Guanine + Ribose 1-phosphate  (cytosol)

13. Guanine aminohydrolase, EC 3.5.4.3
   H2O + H+ + Guanine → NH3 + XAN  (cytosol)

14. Xanthine:NAD+ oxidoreductase, EC 1.17.1.4, 1.1.1.204
   H2O + NAD + HYXN ⇌ NADH + H+ + XAN  (cytosol)

15. xanthine:NAD+ oxidoreductase, EC 1.17.1.4, 1.1.1.204
   H2O + NAD + XAN → NADH + H+ + Urate  (cytosol)

16. XMP:pyrophosphate phosphoribosyltransferase, EC 2.4.2.22, 2.4.2.8
   PRPP + XAN → PPi + XMP  (cytosol)

17. IMP:NAD+ oxidoreductase, EC 1.1.1.205
   H2O + NAD + IMP ⇌ NADH + H+ + XMP  (cytosol)

18. Xanthosine-5'-phosphate:ammonia ligase (AMP-forming), EC 6.3.4.1, 6.3.5.2
   ATP + NH3 + XMP ⇌ PPi + AMP + H+ + GMP  (cytosol)

19. Xanthosine-5'-phosphate:L-glutamine amido-ligase (AMP-forming), EC 6.3.5.2
   H2O + ATP + L-Glutamine + XMP → PPi + AMP + L-Glutamate + H+ + GMP  (cytosol)

20. Xanthosine 5'-phosphate phosphohydrolase, EC 3.1.3.5, 3.1.3.5
   H2O + XMP → Phosphate + H+ + Xanthosine  (cytosol)

21. Xanthosine:orthophosphate ribosyltransferase, EC 2.4.2.1
   Phosphate + H+ + Xanthosine ⇌ XAN + Ribose 1-phosphate  (cytosol)

22. inosine:orthophosphate ribosyltransferase, EC 2.4.2.1, 2.4.2.15
   Phosphate + H+ + Inosine ⇌ HYXN + Ribose 1-phosphate  (cytosol)

23. IMP:pyrophosphate phosphoribosyltransferase, EC 2.4.2.8
   PRPP + HYXN → PPi + IMP  (cytosol)

24. Inosine 5'-monophosphate phosphohydrolase, EC 3.1.3.5, 3.1.3.5
   H2O + IMP → Phosphate + H+ + Inosine  (cytosol)

25. IMP 1,2-hydrolase (decyclizing), EC 3.5.4.10
   H2O + IMP ⇌ FAICAR  (cytosol)

26. IMP:L-aspartate ligase (GDP-forming), EC 6.3.4.4
   GTP + L-Aspartate + IMP ⇌ Phosphate + GDP + 2 H+ + Adenylosuccinate  (cytosol)

27. N6-(1,2-Dicarboxyethyl)AMP AMP-lyase, EC 4.3.2.2
   Adenylosuccinate ⇌ AMP + Fumarate  (cytosol)

28. 1-(5'-Phosphoribosyl)-5-amino-4-(N-succinocarboxamide)-imidazole, EC 4.3.2.2
   SAICAR ⇌ Fumarate + AICAR  (cytosol)

29. 10-Formyltetrahydrofolate:5'-phosphoribosyl-5-amino-4-, EC 2.1.2.3
   10-Formyltetrahydrofolate + AICAR → Tetrahydrofolate + FAICAR  (cytosol)

30. Deoxyinosine:orthophosphate ribosyltransferase, EC 2.4.2.1, 2.4.2.4
   Phosphate + H+ + Deoxyinosine ⇌ HYXN + deoxyribose-1-phosphate  (cytosol)

31. Adenosine 5'-monophosphate phosphohydrolase, EC 3.1.3.5, 3.1.3.5
   H2O + AMP → Phosphate + H+ + Adenosine  (cytosol)

32. Guanosine 5'-triphosphate pyrophosphohydrolase, EC 3.6.1.8, 3.6.1.19
   H2O + GTP → PPi + GMP  (cytosol)

33. ATP:GTP 3'-pyrophosphotransferase, EC 2.7.6.5
   ATP + GTP → AMP + Guanosine 5'-triphosphate,3'-diphosphate  (cytosol)

34. GTP:pyruvate O2-phosphotransferase, EC 2.7.1.40
   GDP + Phosphoenolpyruvate → Pyruvate + GTP  (cytosol)

35. GTP pyrophosphate-lyase (cyclizing), EC 4.6.1.1, 4.6.1.2
   GTP → PPi + cGMP  (cytosol)

36. Inosine 5'-triphosphate pyrophosphohydrolase, EC 3.6.1.8, 3.6.1.19
   H2O + ITP → PPi + IMP  (cytosol)

37. (-)-Ureidoglycolate urea-lyase, EC 4.3.2.3
   Ureidoglycolate → Glyoxalate + Urea  (cytosol)

38. ADPribose ribophosphohydrolase, EC 3.6.1.13
   H2O + ADPribose → AMP + ribose-5-phosphate  (cytosol)

39. 5-Phosphoribosylamine:pyrophosphate phosphoribosyltransferase, EC 2.4.2.14
   H2O + L-Glutamine + PRPP → PPi + L-Glutamate + 5-Phosphoribosylamine  (cytosol)

40. 5-Phospho-D-ribosylamine:glycine ligase (ADP-forming), EC 6.3.4.13
   ATP + Glycine + 5-Phosphoribosylamine → ADP + Phosphate + H+ + GAR  (cytosol)

41. 10-Formyltetrahydrofolate:5'-phosphoribosylglycinamide, EC 2.1.2.2
   10-Formyltetrahydrofolate + GAR → H+ + Tetrahydrofolate + N-Formyl-GAR  (cytosol)

42. 5'-Phosphoribosylformylglycinamide:L-glutamine amido-ligase, EC 6.3.5.3
   H2O + ATP + L-Glutamine + N-Formyl-GAR → ADP + Phosphate + L-Glutamate + H+ + 5'-Phosphoribosylformylglycinamidine  (cytosol)

43. 2-(Formamido)-N1-(5-phosphoribosyl)acetamidine cyclo-ligase, EC 6.3.3.1
   ATP + 5'-Phosphoribosylformylglycinamidine ⇌ ADP + Phosphate + H+ + AIR  (cytosol)

44. XTP pyrophosphohydrolase, EC 3.6.1.19
   H2O + XTP → PPi + XMP  (cytosol)

45. 2'-Deoxyinosine-5'-triphosphate pyrophosphohydrolase, EC 3.6.1.19
   H2O + dITP → PPi + dIMP  (cytosol)

46. 1-(5'-Phosphoribosyl)-5-amino-4-imidazolecarboxamide:pyrophosphate, EC 2.4.2.7
   PRPP + 5-Amino-4-imidazolecarboxyamide → PPi + AICAR  (cytosol)

47. 1-(5-Phosphoribosyl)-5-amino-4-carboxyimidazole:L-aspartate ligase, EC 6.3.2.6
   ATP + L-Aspartate + 5'-Phosphoribosyl-4-carboxy-5-aminoimidazole → ADP + Phosphate + 2 H+ + SAICAR  (cytosol)

48. Ribonucleotide reductase: GTP, EC 1.17.4.2
   GTP + trdrd → H2O + dGTP + trdox  (cytosol)

49. 2'-Deoxyguanosine 5'-triphosphate pyrophosphohydrolase, EC 3.6.1.19
   H2O + dGTP → PPi + dGMP  (cytosol)

50. 2'-Deoxyguanosine 5'-monophosphate phosphohydrolase, EC 3.1.3.5, 3.1.3.5
   H2O + dGMP → Phosphate + H+ + Deoxyguanosine  (cytosol)

51. dGTP triphosphohydrolase, EC 3.1.5.1
   H+ + Deoxyguanosine + Triphosphate → H2O + dGTP  (cytosol)

52. ATP:(d)GMP phosphotransferase, EC 2.7.4.12, 2.7.4.8
   ATP + dGMP ⇌ ADP + dGDP  (cytosol)

53. dATP:pyruvate O2-phosphotransferase, EC 2.7.1.40
   Phosphoenolpyruvate + dGDP → Pyruvate + dGTP  (cytosol)

Subsystem: Purine metabolism